Organism: Brugia malayi. Proteins placed by automatic annotation (unreviewed entries).

Sub-pathway: L-glutamate from 2-oxoglutarate and L-glutamine (NAD(+) route)
Step 1 of 1: glutamate synthase (NADH) (EC 1.4.1.14). Genes: Bm6227 (A0A0K0JM90)
  2 L-glutamate + NAD(+) = L-glutamine + 2-oxoglutarate + NADH + H(+) [RHEA:13753]

Pathway: L-glutamate biosynthesis via GLT pathway (amino-acid biosynthesis) in Brugia malayi.
